Trehalose biosynthesis in Paracidovorax wautersii

Class: Glycan biosynthesis. Proteins placed by automatic annotation (unreviewed entries).

Member: alpha,alpha-trehalose-phosphate synthase (UDP-forming) (EC 2.4.1.15). Genes: SAMN04489711_11397 (A0A1I2G7D0)
  D-glucose 6-phosphate + UDP-alpha-D-glucose = alpha,alpha-trehalose 6-phosphate + UDP + H(+) [RHEA:18889]
Member: trehalose-phosphatase (EC 3.1.3.12). Genes: SAMN04489711_11395 (A0A1I2G4C8)
  alpha,alpha-trehalose 6-phosphate + H2O = alpha,alpha-trehalose + phosphate [RHEA:23420]
Other members. Genes: SAMN04489711_101122 (A0A1I1ZKB9)
